Target: FRMPD3
Organism: Homo sapiens
Evidence: text mining, prediction, high-throughput screens or automatic expansion of pathway diagrams; not curated as such by hand
Identifier: Q5JV73
Protein name: FERM and PDZ domain-containing protein 3

Text-mined or predicted regulation:
- Transcription factors without a cited paper, each regulates transcription of FRMPD3: CEBPA, CTCF, EGR1, ESR1, FOS, FOXA1, GATA3, PRDM14, STAT1, TFAP2C [PAZAR, DoRothEA confidence D]; HOXB7 [ReMap, DoRothEA confidence D]